Organism: Homo sapiens

Components:
PCP4 (Calmodulin regulator protein PCP4, UniProt P48539)
ARSF (Arylsulfatase F, UniProt P54793)
GPLD1 (Phosphatidylinositol-glycan-specific phospholipase D, UniProt P80108)

hu.MAP: huMAP3_02471.1
Evidence: machine learning method evidence used in automatic assertion (ECO:0008004)

Complex: Predicted complex ARSF-GPLD1-PCP4
Complex Portal accession: CPX-16878